Glycerol degradation I

Organism: Brassica juncea
Source: Plant Reactome R-BJU-1119321; GO: glycerol catabolic process (GO:0019563)

Inferred computationally, by protein orthology, from the curated rice pathway; names of forms and residue numbers follow that pathway's proteins.

Part of: Carbohydrate metabolism

Steps in order:

(1) Glycerol kinase
Equation: ATP + Glycerol -> ADP + G3P
Compartment: cytosol
Catalysed by: glycerol kinase, glycerol kinase activity (EC 2.7.1.30)
Where:
  G3P = sn-glycerol 3-phosphate(2-)
  glycerol kinase = any of BjuA07g38330S, BjuB02g72100S
Next: step 2

(2) Glycerol-3-phosphate dehydrogenase
Equation: G3P + ubiquinone -> DHAP + ubiquinol
Compartment: cytosol
Catalysed by: Homologues of glycerol-3-phosphate dehydrogenase (LOC_Os04g14790), glycerol-3-phosphate dehydrogenase (quinone) activity (EC 1.1.5.3)
Where:
  ubiquinone = ubiquinones
  DHAP = glycerone phosphate(2-)
  Homologues of glycerol-3-phosphate dehydrogenase (LOC_Os04g14790) = any of BjuB06g00750S, BjuA01g03740S, BjuB01g05370S

Genes (5): BjuA01g03740S, BjuA07g38330S, BjuB01g05370S, BjuB02g72100S, BjuB06g00750S